Organism: Populus trichocarpa
Source: MapMan bin assignment (PLAZA 5.0)

Peroxisomal long-chain acyl-CoA synthetase (2):
LOC7459032 LOC7481757

Core beta-oxidation (12):
LOC18094516, LOC18101815, LOC18104557, LOC7460522, LOC7466081, LOC7475903, LOC7476291, LOC7477094, LOC7481465, LOC7487328, LOC7490225, LOC7494609

Alternative beta-oxidation (3):
- LOC18096529 (probable acyl-CoA dehydrogenase IBR3)
- LOC7494669 (enoyl-CoA hydratase 2, peroxisomal)
- LOC7496669 (probable acyl-CoA dehydrogenase IBR3)

Alpha-oxidation (2):
- LOC112323590 (alpha-dioxygenase 2)
- LOC7485908 (alpha-dioxygenase PIOX)

Auxiliary activities (7):
LOC7466892, LOC7479623, LOC7482193, LOC18101590, LOC7489583, LOC7460573, LOC7492421

Glyoxylate cycle (14):
LOC18099133, LOC7468501, LOC7465546, LOC7478683, LOC18101054, LOC7466294, Potri.012G094532, LOC7467622, LOC7471118, LOC18106977, LOC18103734, LOC7469671, LOC7491783, LOC7454691

MapMan bin: Lipid metabolism > lipid degradation > fatty acid degradation
Identifier: 5.7.3
Parent bin: Lipid metabolism > lipid degradation
Child terms with annotated genes: Lipid metabolism > lipid degradation > fatty acid degradation > peroxisomal long-chain acyl-CoA synthetase (LACS6/7) (2); Lipid metabolism > lipid degradation > fatty acid degradation > core beta-oxidation (12); Lipid metabolism > lipid degradation > fatty acid degradation > alternative beta-oxidation (3); Lipid metabolism > lipid degradation > fatty acid degradation > alpha-oxidation (2); Lipid metabolism > lipid degradation > fatty acid degradation > auxiliary degradation activities (7); Lipid metabolism > lipid degradation > fatty acid degradation > glyoxylate cycle (14)
